Glycolysis in Roseivirga seohaensis subsp. aquiponti

Class: Carbohydrate degradation. Proteins placed by automatic annotation (unreviewed entries).

Sub-pathway: D-glyceraldehyde 3-phosphate and glycerone phosphate from D-glucose
Step 2 of 4: glucose-6-phosphate isomerase (EC 5.3.1.9). Genes: pgi (OB69_02465, A0A0L8APN1)
  alpha-D-glucose 6-phosphate = beta-D-fructose 6-phosphate [RHEA:11816]
Step 3 of 4: 6-phosphofructokinase (EC 2.7.1.11). Genes: pfkA (OB69_04680, A0A0L8ANF0), pfkA (OB69_02080, A0A0L8AQ06)
  beta-D-fructose 6-phosphate + ATP = beta-D-fructose 1,6-bisphosphate + ADP + H(+) [RHEA:16109]
Step 4 of 4: fructose-bisphosphate aldolase (EC 4.1.2.13). Genes: OB69_04455 (A0A0L8AMV1)
  beta-D-fructose 1,6-bisphosphate = D-glyceraldehyde 3-phosphate + dihydroxyacetone phosphate [RHEA:14729]

Sub-pathway: D-glyceraldehyde 3-phosphate from glycerone phosphate
Step 1 of 1: triose-phosphate isomerase (EC 5.3.1.1). Genes: tpiA (OB69_11890, A0A0L8AJQ9)
  D-glyceraldehyde 3-phosphate = dihydroxyacetone phosphate [RHEA:18585]

Sub-pathway: pyruvate from D-glyceraldehyde 3-phosphate
Step 2 of 5: phosphoglycerate kinase (EC 2.7.2.3). Genes: pgk (OB69_10625, A0A0L8AK38)
  (2R)-3-phosphoglycerate + ATP = (2R)-3-phospho-glyceroyl phosphate + ADP [RHEA:14801]
Step 3 of 5: phosphoglycerate mutase (2,3-diphosphoglycerate-dependent) (EC 5.4.2.11); phosphoglycerate mutase (2,3-diphosphoglycerate-independent) (EC 5.4.2.12). Genes: gpmI (OB69_11700, A0A0L8AJT2)
  (2R)-2-phosphoglycerate = (2R)-3-phosphoglycerate [RHEA:15901]
Step 4 of 5: phosphopyruvate hydratase (EC 4.2.1.11). Genes: eno (OB69_06570, A0A0L8AM48)
  (2R)-2-phosphoglycerate = phosphoenolpyruvate + H2O [RHEA:10164]
Step 5 of 5: pyruvate kinase (EC 2.7.1.40). Genes: OB69_07065 (A0A0L8AKX9)
  pyruvate + ATP = phosphoenolpyruvate + ADP + H(+) [RHEA:18157]
